RHOV GTPase cycle

Organism: Saccharomyces cerevisiae
Source: Reactome R-SCE-9013424

Inferred computationally, by protein orthology, from the curated human pathway; names of forms and residue numbers follow that pathway's proteins.

Evidence (PubMed): 18351666, 29189096, 24388711, 33767988, 17761159, 20405038, 25354898, 21686277, 27707839, 26555387, 31956375, 33195688

Parent pathway: RHO GTPase cycle

Steps in order:

Reaction 1: RHOV binds GTP
Inputs: RHOV:GDP [plasma membrane] + GTP [cytosol]
Outputs: RHOV:GTP [plasma membrane] + GDP [cytosol]
Where:
  RHOV:GDP = complex of RHOV (CDC42), GDP
  RHOV:GTP = complex of RHOV (CDC42), GTP
Evidence (PubMed): 9778532, 22339630
Leads to: step 2

Reaction 2: RHOV binds effectors at the plasma membrane
Inputs: RHOV:GTP [plasma membrane] + RHOV effectors [cytosol]
Outputs: RHOV:GTP:RHOV effectors [plasma membrane]
Where:
  RHOV effectors = any of PAK1 dimer, PAK2 dimer, Homologues of PAK6, Homologues of ARHGAP12, CDC42, CHC1(2-1675), IQGAP1 dimer, Homologues of PAK4, TPM1(2-285), Homologues of TPM4, RTT10
  PAK1 dimer = complex of 2 Homologues of PAK1
  Homologues of PAK1 = any of PAK1 (CLA4), PAK1 (STE20), PAK1 (SKM1)
  PAK2 dimer = complex of 2 Homologues of PAK2
  Homologues of PAK2 = any of PAK2 (CLA4), PAK2 (STE20), PAK2 (SKM1)
  Homologues of PAK6 = any of PAK6 (CLA4), PAK6 (STE20), PAK6 (SKM1)
  Homologues of ARHGAP12 = any of BEM3(1-846), RGD1(1-846), RGA1(1-846), BEM2(1-846), RGA2(1-846)
  IQGAP1 dimer = complex of 2 IQG1(2-1657)
  Homologues of PAK4 = any of PAK4 (CLA4), PAK4 (STE20), PAK4 (SKM1)
  Homologues of TPM4 = any of TPM1(2-248), TPM2
  RHOV:GTP:RHOV effectors = complex of RHOV:GTP, RHOV effectors
Evidence (PubMed): 9778532, 31871319, 22339630, 14521508, 17355222

Genes (14): BEM2, BEM3, CDC42, CHC1, CLA4, IQG1, RGA1, RGA2, RGD1, RTT10, SKM1, STE20, TPM1, TPM2